RrC6009_p2 targets
Raphanus raphanistrum, PlantRegMap

Method: promoter scan with the factor's binding motif, no further support

Genes with the motif in their promoter (345):
RrC1003_p3, RrC10117_p1, RrC1011_p1, RrC1012_p2, RrC10427_p1, RrC1042_p3, RrC1049_p4, RrC1052_p1, RrC1054_p5, RrC1059_p4, RrC10694_p1, RrC10710_p2, RrC10755_p2, RrC10772_p1, RrC10890_p2, RrC10890_p3, RrC1096_p4, RrC1103_p6, RrC11066_p1, RrC11122_p1, RrC111_p4, RrC11200_p2, RrC1126_p5, RrC1137_p3, RrC11385_p2,
RrC11388_p2, RrC1145_p6, RrC11488_p1, RrC11488_p2, RrC11519_p2, RrC11519_p3, RrC1161_p6, RrC1162_p2, RrC1167_p7, RrC1190_p2, RrC1190_p4, RrC12094_p1, RrC12122_p1, RrC12339_p1, RrC1238_p2, RrC12464_p1, RrC12595_p1, RrC125_p3, RrC12641_p1, RrC1289_p2, RrC1289_p3, RrC12960_p1, RrC12990_p2, RrC1302_p2, RrC13074_p3,
RrC1318_p6, RrC1332_p1, RrC1332_p5, RrC13338_p2, RrC1336_p2, RrC13470_p1, RrC13906_p1, RrC14011_p1, RrC14083_p1, RrC14145_p1, RrC14208_p1, RrC1422_p1, RrC14297_p1, RrC14346_p1, RrC14399_p1, RrC1468_p5, RrC147_p7, RrC1508_p5, RrC1510_p3, RrC1531_p6, RrC1532_p3, RrC153_p3, RrC1553_p3, RrC15543_p1, RrC1569_p5,
RrC15767_p1, RrC15767_p2, RrC15_p13, RrC1607_p2, RrC16146_p1, RrC16230_p1, RrC1648_p3, RrC16507_p1, RrC1690_p4, RrC16963_p2, RrC17118_p1, RrC17164_p1, RrC17190_p1, RrC171_p4, RrC1743_p5, RrC1746_p4, RrC1760_p1, RrC17619_p1, RrC17807_p1, RrC178_p7, RrC17955_p2, RrC18346_p2, RrC18376_p1, RrC1856_p1, RrC1866_p1,
RrC18675_p1, RrC18927_p1, RrC19216_p1, RrC1945_p3, RrC1952_p3, RrC19563_p1, RrC19662_p2, RrC19803_p1, RrC1992_p2, RrC20124_p1, RrC20146_p1, RrC20177_p1, RrC2024_p2, RrC2039_p1, RrC2053_p1, RrC2059_p3, RrC2071_p3, RrC20887_p1, RrC20927_p1, RrC2116_p2, RrC2117_p2, RrC2140_p3, RrC21479_p1, RrC217_p2, RrC2208_p1,
RrC22253_p1, RrC22257_p1, RrC2235_p2, RrC2253_p1, RrC22829_p1, RrC2288_p2, RrC228_p2, RrC229_p6, RrC2300_p1, RrC2303_p5, RrC2312_p2, RrC23150_p1, RrC23214_p1, RrC23655_p1, RrC23852_p1, RrC23896_p1, RrC23915_p1, RrC2392_p1, RrC2415_p1, RrC2424_p3, RrC2440_p4, RrC24533_p2, RrC24713_p1, RrC24720_p1, RrC24741_p1,
RrC24930_p1, RrC2527_p1, RrC264_p6, RrC267_p1, RrC2684_p1, RrC2723_p4, RrC27722_p1, RrC2773_p3, RrC27814_p1, RrC2797_p4, RrC28008_p1, RrC2875_p3, RrC2883_p2, RrC2935_p3, RrC2935_p4, RrC3010_p1, RrC3084_p4, RrC30932_p1, RrC309_p2, RrC309_p6, RrC31237_p1, RrC3142_p3, RrC316_p1, RrC3177_p1, RrC31920_p1,
RrC3193_p2, RrC324_p2, RrC32557_p1, RrC3255_p2, RrC3258_p3, RrC32754_p1, RrC32831_p1, RrC3285_p1, RrC3297_p3, RrC3312_p1, RrC3353_p1, RrC3384_p2, RrC3393_p1, RrC344_p5, RrC34584_p1, RrC34994_p1, RrC3501_p2, RrC3547_p2, RrC35568_p1, RrC3638_p1, RrC36541_p1, RrC36667_p1, RrC3684_p2, RrC3685_p2, RrC3690_p3,
RrC3783_p4, RrC380_p4, RrC3823_p1, RrC382_p10, RrC382_p9, RrC39039_p1, RrC3917_p4, RrC394_p12, RrC3955_p4, RrC396_p3, RrC398_p1, RrC4128_p2, RrC4174_p1, RrC417_p1, RrC417_p2, RrC41_p11, RrC4218_p4, RrC4225_p2, RrC42819_p1, RrC4304_p3, RrC4432_p1, RrC4464_p2, RrC4470_p3, RrC4546_p1, RrC4549_p2,
RrC4561_p3, RrC4626_p1, RrC4636_p1, RrC468_p11, RrC4700_p2, RrC470_p2, RrC4716_p1, RrC4733_p2, RrC4782_p3, RrC4867_p2, RrC486_p5, RrC4973_p2, RrC49953_p1, RrC5047_p1, RrC5069_p3, RrC5090_p2, RrC5114_p2, RrC511_p5, RrC5121_p1, RrC51548_p1, RrC5180_p3, RrC532_p3, RrC5345_p3, RrC534_p5, RrC534_p6,
RrC546_p9, RrC5510_p2, RrC5540_p2, RrC5545_p1, RrC55_p17, RrC561_p3, RrC568_p4, RrC5698_p2, RrC573_p4, RrC574_p6, RrC577_p8, RrC578_p1, RrC5809_p3, RrC581_p5, RrC583_p4, RrC5871_p2, RrC5879_p1, RrC5923_p2, RrC5948_p1, RrC6062_p1, RrC6079_p2, RrC6246_p2, RrC6299_p1, RrC6318_p2, RrC6324_p5,
RrC640_p3, RrC6464_p1, RrC6483_p1, RrC6598_p1, RrC6638_p1, RrC6650_p2, RrC6696_p1, RrC6822_p1, RrC685_p3, RrC6900_p2, RrC6948_p1, RrC7026_p3, RrC7029_p1, RrC7114_p1, RrC73_p9, RrC7400_p2, RrC7465_p2, RrC7468_p1, RrC754_p9, RrC7578_p2, RrC760_p4, RrC7651_p1, RrC7859_p1, RrC7922_p1, RrC804_p6,
RrC8103_p1, RrC8111_p1, RrC816_p8, RrC8176_p1, RrC819_p2, RrC8237_p2, RrC83_p12, RrC83_p7, RrC840_p3, RrC8433_p3, RrC8439_p2, RrC8499_p2, RrC85_p2, RrC8686_p2, RrC8686_p3, RrC8705_p1, RrC8725_p2, RrC8849_p2, RrC8876_p1, RrC8974_p2, RrC8979_p2, RrC89_p10, RrC9006_p1, RrC9079_p2, RrC9106_p1,
RrC910_p4, RrC9127_p2, RrC9150_p1, RrC9191_p1, RrC92_p4, RrC9327_p1, RrC9341_p1, RrC9391_p3, RrC944_p2, RrC9616_p1, RrC9741_p1, RrC9753_p2, RrC975_p2, RrC97_p10, RrC9805_p1, RrC9814_p1, RrC9848_p2, RrC9849_p1, RrC9856_p1, RrC9931_p1
